A KEGG organism pathway
Organism: Pelosinus sp. UFO1 (Prokaryotes > Bacteria > other Bacillota > Pelosinus)
Derived from the reference map by orthology, which does not show that the pathway is active here.

Genes
UFO1_2583: Flagellar hook-basal body complex protein fliE [K02408]
UFO1_2582: flagellar M-ring protein FliF [K02409]
UFO1_2581: flagellar motor switch protein FliG [K02410]
UFO1_2580: Flagellar assembly protein FliH/Type III secretion system HrpE [K02411]
UFO1_2579: flagellar protein export ATPase FliI [K02412; EC 7.4.2.8]
UFO1_2578: flagellar export protein FliJ [K02413]
UFO1_2575: Flagellar hook-length control protein-like protein [K02414]
UFO1_2570: flagellar basal body-associated protein FliL [K02415]
UFO1_2569: flagellar motor switch protein FliM [K02416]
UFO1_2568: CheC, phosphatase, inhibitor of MCP methylation / FliN fusion protein [K02417]
UFO1_2566: flagellar biosynthetic protein FliO [K02418]
UFO1_2565: flagellar biosynthetic protein FliP [K02419]
UFO1_2564: flagellar biosynthetic protein FliQ [K02420]
UFO1_2563: flagellar biosynthetic protein FliR [K02421]
UFO1_2561: flagellar biosynthesis protein FlhA [K02400]
UFO1_2562: flagellar biosynthetic protein FlhB [K02401]
UFO1_4249: flagella basal body P-ring formation protein FlgA [K02386]
UFO1_2585: flagellar basal-body rod protein FlgB [K02387]
UFO1_2584: flagellar basal-body rod protein FlgC [K02388]
UFO1_2574: flagellar hook capping protein [K02389]
UFO1_3906: flagellar hook capping protein [K02389]
UFO1_2572: flagellar hook-basal body protein [K02390]
UFO1_3905: flagellar hook-basal body protein [K02390]
UFO1_4251: flagellar basal-body rod protein FlgF [K02391]
UFO1_4250: flagellar basal-body rod protein FlgG [K02392]
UFO1_4248: flagellar L-ring protein [K02393]
UFO1_4247: Flagellar P-ring protein [K02394]
UFO1_4246: Flagellar protein FlgJ [K02395]
UFO1_3903: flagellar hook-associated protein FlgK [K02396]
UFO1_3904: flagellar hook-associated protein FlgK [K02396]
UFO1_4117: flagellar hook-associated protein FlgK [K02396]
UFO1_3902: flagellar hook-associated protein 3 [K02397]
UFO1_4116: flagellar hook-associated protein 3 [K02397]
UFO1_3897: flagellin domain protein [K02406]
UFO1_4112: flagellin domain protein [K02406]
UFO1_3901: flagellar hook-associated 2 domain-containing protein [K02407]
UFO1_4110: flagellar hook-associated 2 domain-containing protein [K02407]
UFO1_3899: flagellar protein FliS [K02422]
UFO1_4106: flagellar protein FliS [K02422]
UFO1_1252: MotA/TolQ/ExbB proton channel [K02556]
UFO1_1253: Motility protein B, N-terminal domain containing protein [K02557]
UFO1_4120: flagellar biosynthesis anti-sigma factor protein FlgM [K02398]
UFO1_2681: RNA polymerase, sigma 70 subunit, RpoD [K03086]
UFO1_4030: RNA polymerase, sigma 54 subunit, RpoN [K03092]
UFO1_2551: RNA polymerase, sigma 28 subunit, FliA/WhiG [K02405]

The pathway described above: Flagellar assembly - Pelosinus sp. UFO1
KEGG pathway puf02040
Class: Cellular Processes > Cell motility

Related pathways
Bacterial chemotaxis; Bacterial secretion system
